Organism: Nicotiana tabacum
Source: PlantRegMap

Genes with the motif in their promoter (804):
LOC107807203, LOC107777595, LOC107799074, LOC107775006, LOC107817802, LOC107808289, LOC107761838, LOC107805282, LOC107775900, LOC107779082, LOC107766519, LOC107790783, LOC107762839, LOC107792084, LOC107815528, LOC107802325, LOC107786984, LOC107814608, LOC107795850, LOC107790782, LOC107803743, LOC107787892, LOC107770080, LOC107811888, LOC107831657,
LOC107829088, LOC107801424, LOC107808197, LOC107806211, LOC107809869, LOC107793350, LOC107783405, LOC107771697, LOC107766060, LOC107807122, LOC107805610, LOC107812015, LOC107802116, LOC107792772, LOC107785527, LOC107773480, LOC107764363, LOC107776076, LOC107772733, LOC107787008, LOC107829140, LOC107788950, LOC107776876, LOC107762759, LOC107807044,
LOC107784763, LOC107761564, LOC107809482, LOC107827584, LOC107805018, LOC107830598, LOC107786164, LOC107824299, LOC107796675, LOC107760295, LOC107766329, LOC107825659, LOC107792350, LOC107815398, LOC107812253, LOC107804615, LOC107786053, LOC107816283, LOC107783114, LOC107782088, LOC107825795, LOC107793256, LOC107806499, LOC107798923, LOC107818001,
LOC107763935, LOC107832563, LOC107790122, LOC107805624, LOC107781676, LOC107827421, LOC107824976, LOC107763860, LOC107784690, LOC107788797, LOC107795552, LOC107804568, LOC107829879, LOC107796190, LOC107806213, LOC107759860, LOC107776820, LOC107832156, LOC107777148, LOC107830290, LOC107782410, LOC107821348, LOC107770485, LOC107770297, LOC107819823,
LOC107784142, LOC107785717, LOC107805722, LOC107817031, LOC107819168, LOC107820285, LOC107829361, LOC107790354, LOC107829848, LOC107808899, LOC107823339, LOC107794964, LOC107786928, LOC107799239, LOC107797308, LOC107813089, LOC107785153, LOC107777245, LOC107800171, LOC107829005, LOC107825027, orf132, LOC107789937, LOC107774001, LOC107804016,
LOC107830588, LOC107827105, LOC107831509, LOC107817929, LOC107782309, LOC107817652, LOC107809233, LOC107822716, LOC107782457, LOC107791787, LOC107816832, LOC107778081, LOC107819537, LOC107767773, LOC107825170, LOC107780077, LOC107784774, orf125b, LOC107782268, LOC107813898, LOC107824496, LOC107769858, LOC107821886, LOC107816984, LOC107818358,
LOC107809683, LOC107817715, LOC107816003, LOC107799891, LOC107819593, LOC107776498, LOC107807082, LOC107788432, LOC107805747, LOC107801724, LOC107805202, LOC107813414, LOC107767078, LOC107822275, LOC107772460, LOC107800755, LOC107763084, LOC107778934, LOC107778992, LOC107826276, LOC107800543, LOC107814879, LOC107809580, LOC107776359, LOC107797506,
LOC107777744, LOC107792333, LOC107776360, LOC107812198, LOC107783785, LOC107788443, LOC107832181, LOC107779910, LOC107812671, LOC107771778, LOC107804352, LOC107787019, LOC107776920, LOC107823942, LOC107829969, LOC107767357, LOC107828622, LOC107810636, LOC107821149, LOC107781107, LOC107808796, LOC107793572, LOC107772762, LOC107818887, LOC107774337,
LOC107821605, LOC107776925, LOC107797313, LOC107823928, LOC107808437, LOC107796728, LOC107797695, LOC107768683, LOC107814877, LOC107803919, LOC107819712, LOC107825381, LOC107800386, LOC107826456, LOC107781369, LOC107805106, LOC107769595, LOC107829316, LOC107810121, LOC107765864, LOC107795323, LOC107825800, LOC107793127, LOC107817029, LOC107788088,
LOC107788695, LOC107768725, LOC107798705, LOC107818227, LOC107759518, LOC107803524, LOC107764035, LOC107832405, LOC107809918, LOC107786779, LOC107818117, LOC107821690, LOC107795601, LOC107804361, LOC107810472, LOC107827762, LOC107817338, LOC107828154, LOC107812796, LOC107792503, LOC107821517, LOC107775803, LOC107823419, LOC107765295, LOC107795159,
LOC107820199, LOC107829755, TRNAG-UCC, LOC107802192, LOC107779452, LOC107811520, LOC107796232, LOC107791834, LOC107832557, LOC107768068, LOC107801003, LOC107819779, LOC107791684, LOC107786647, LOC107831759, LOC107832665, LOC107760010, LOC107765974, LOC107787250, LOC107761685, LOC107765348, LOC107804972, LOC107772240, LOC107771127, LOC107790458,
LOC107801794, LOC107809416, LOC107783414, LOC107778377, LOC107807068, LOC107785740, LOC107807310, LOC107791453, LOC107796946, LOC107784655, LOC107797475, LOC107781223, LOC107763734, LOC107820561, LOC107831177, LOC107779563, LOC107774940, LOC107777389, LOC107812287, LOC107827077, LOC107822644, LOC107767391, LOC107788820, LOC107784293, LOC107815297,
LOC107821827, LOC107806913, LOC107791981, LOC107761087, LOC107811947, LOC107763742, LOC107794586, LOC107806359, LOC107800062, LOC107804601, LOC107809102, LOC107819337, LOC107823975, LOC107805186, LOC107800647, LOC107794047, LOC107830254, LOC107800103, LOC107780764, LOC107780798, LOC107787828, LOC107779469, LOC107802158, LOC107791361, LOC107768372,
LOC107778666, LOC107810191, LOC107826170, LOC107769034, LOC107832663, LOC107804363, LOC107786270, TRNAS-UGA, LOC107759937, LOC107809480, LOC107798058, LOC107789097, LOC107811763, LOC107759892, LOC107803648, LOC107800341, LOC107781384, LOC107830764, LOC107787742, LOC107803545, LOC107802975, LOC107817826, LOC107816315, LOC107804998, LOC107822870,
LOC107766093, LOC107789352, LOC107792041, LOC107824443, LOC107769772, LOC107762565, LOC107808372, LOC107779592, LOC107822425, LOC107764132, LOC107768987, LOC107814022, LOC107771074, LOC107802607, LOC107813004, LOC107791031, LOC107796258, LOC107806546, LOC107806356, LOC107797708, LOC107787731, LOC107790625, LOC107771221, LOC107804191, LOC107818859,
LOC107820625, LOC107827813, LOC107774380, LOC107774124, LOC107760354, LOC107813581, LOC107815764, LOC107759452, LOC107766152, LOC107805745, LOC107770878, LOC107764212, LOC107779691, LOC107824499, LOC107810653, LOC107768201, LOC107766163, LOC107779714, LOC107821866, LOC107772026, LOC107794083, LOC107809808, LOC107819303, LOC107789043, LOC107799300,
trnS(uga), LOC107817842, trnF(gaa), LOC107780726, LOC107805541, LOC107767137, LOC107827551, LOC107797971, LOC107824958, LOC107767222, LOC107774918, trnP(ugg), LOC107808142, LOC107790111, LOC107773645, LOC107817072, LOC107817858, LOC107794704, LOC107776855, LOC107832127, LOC107805345, LOC107831708, LOC107788164, LOC107789175, LOC107771309,
LOC107813527, LOC107774777, LOC107783011, LOC107811331, LOC107832421, LOC107808534, LOC107793593, LOC107831884, LOC107822571, LOC107831870, LOC107818672, LOC107830672, LOC107764645, LOC107821259, LOC107820957, LOC107792742, LOC107767811, LOC107814733, LOC107798844, LOC107766453, LOC107776721, LOC107832313, LOC107767542, LOC107789039, LOC107818855,
LOC107803420, LOC107809452, LOC107816203, LOC107798535, LOC107804200, LOC107826845, LOC107770172, LOC107819976, LOC107820160, LOC107830893, LOC107763510, LOC107784519, LOC107823325, LOC107774273, LOC107798463, LOC107811083, LOC107797065, LOC107827059, LOC107801825, LOC107814807, LOC107812158, LOC107778259, LOC107779444, LOC107776219, LOC107800799,
LOC107767780, LOC107764079, LOC107806768, LOC107814979, LOC107780588, LOC107787100, LOC107763092, LOC107814550, LOC107826161, LOC107809857, LOC107786011, LOC107776263, LOC107809825, LOC107807053, LOC107769238, LOC107814825, LOC107781216, LOC107817113, LOC107825683, LOC107824995, LOC107796353, LOC107765326, LOC107784221, LOC107804046, LOC107799005,
LOC107802525, LOC107759990, LOC107815230, LOC107774207, LOC107792164, LOC107827603, LOC107805781, LOC107814062, orf210, LOC107761534, LOC107825842, LOC107803583, LOC107759941, LOC107801309, LOC107778245, LOC107788828, LOC107789613, LOC107819875, LOC107762674, LOC107803952, LOC107825890, LOC107761305, LOC107768453, LOC107789629, LOC107801194,
LOC107816225, LOC107807883, LOC107765947, LOC107793872, LOC107778409, LOC107779355, LOC107816713, LOC107805606, LOC107800452, LOC107796614, LOC107810945, LOC107793520, LOC107794071, LOC107797292, LOC107758961, LOC107801559, LOC107787773, LOC107764774, LOC107787656, LOC107761176, LOC107821562, LOC107827069, LOC107817774, LOC107822796, LOC107813247,
LOC107807512, LOC107816895, LOC107761194, LOC107815085, LOC107805891, LOC107799213, LOC107824109, LOC107761512, LOC107818317, LOC107821815, LOC107810605, LOC107800889, LOC107761025, LOC107799719, LOC107831101, LOC107777811, LOC107823889, LOC107826585, LOC107782235, LOC107815470, LOC107820033, LOC107775927, LOC107788535, LOC107830171, TRNAL-CAG,
LOC107799256, LOC107771446, LOC107819800, LOC107807522, LOC107806018, LOC107807511, LOC107826771, LOC107800470, LOC107791044, LOC107820418, LOC107817836, LOC107784573, LOC107815144, LOC107795023, LOC107827517, LOC107782080, LOC107763396, LOC107807451, LOC107793788, LOC107788524, LOC107787952, LOC107826318, LOC107831220, LOC107780841, LOC107775071,
LOC107776651, LOC107786226, LOC107788577, LOC107780329, LOC107775194, LOC107815434, LOC107807020, LOC107809136, LOC107785388, LOC107807400, LOC107793180, LOC107812379, LOC107763555, LOC107764189, LOC107817764, LOC107780707, LOC107766478, LOC107791151, LOC107795305, LOC107821068, LOC107784008, LOC107790560, LOC107770580, LOC107760905, LOC107798184,
LOC107804138, LOC107802799, LOC107792797, LOC107820584, LOC107783014, LOC107790744, LOC107830624, LOC107781629, LOC107796645, LOC107774800, LOC107796879, LOC107823709, LOC107824040, LOC107794632, LOC107813814, LOC107768547, LOC107789744, LOC107777992, LOC107782644, LOC107829614, LOC107764039, LOC107772078, LOC107791722, LOC107828226, LOC107829917,
LOC107777151, LOC107814132, LOC107804147, LOC107779908, LOC107780368, LOC107796430, LOC107821527, LOC107816162, LOC107778692, orf110a, LOC107762612, LOC107819729, LOC107784241, LOC107810245, LOC107799106, LOC107771931, LOC107794739, LOC107815935, LOC107805999, LOC107774313, LOC107828494, LOC107809191, LOC107776083, LOC107788454, LOC107765975,
LOC107801543, LOC107807795, LOC107796718, LOC107802080, LOC107760090, LOC107776518, LOC107796714, LOC107769271, LOC107767899, LOC107799495, LOC107819495, LOC107788594, LOC107828631, LOC107792135, LOC107774707, LOC107819897, LOC107765803, LOC107773981, LOC107781066, LOC107798338, TRNAV-UAC, LOC107794379, LOC107768062, LOC107798948, LOC107778315,
LOC107783440, LOC107769461, LOC107802058, LOC107783987, LOC107806887, LOC107792974, LOC107777255, LOC107797925, LOC107770272, LOC107770375, LOC107826881, LOC107778493, LOC107832728, LOC107794325, LOC107805050, LOC107791546, LOC107795521, LOC107783126, LOC107799234, LOC107813722, LOC107768644, LOC107811933, LOC107793930, LOC107829857, LOC107809275,
LOC107777964, LOC107799601, LOC107826482, LOC107823283, LOC107792561, LOC107792682, LOC107780795, LOC107821881, LOC107772629, LOC107817131, LOC107801031, LOC107819912, LOC107824768, LOC107828758, LOC107766882, LOC107822335, LOC107817521, LOC107811709, LOC107770100, LOC107771960, LOC107825365, TRNAF-GAA, LOC107832745, LOC107803811, LOC107804740,
LOC107830989, LOC107787608, LOC107766256, LOC107788908, LOC107763362, LOC107771572, LOC107828326, LOC107827084, LOC107813058, LOC107763296, LOC107796096, LOC107812686, LOC107824393, LOC107759251, LOC107797522, LOC107791757, LOC107764626, LOC107823960, LOC107778670, LOC107769447, LOC107832709, LOC107788381, LOC107806495, LOC107759115, LOC107816655,
LOC107780921, LOC107796520, LOC107826363, LOC107817711, LOC107767489, LOC107806573, LOC107810239, LOC107817983, LOC107772352, LOC107816189, LOC107779817, LOC107782737, LOC107768545, LOC107764011, LOC107829119, LOC107801022, LOC107798221, LOC107832117, LOC107779017, LOC107796020, LOC107799877, LOC107832202, LOC107809493, LOC107812558, LOC107763291,
LOC107765878, LOC107760614, LOC107779419, LOC107771361

Regulon: LOC107813719 targets
